Cellulose degradation in Microdochium bolleyi

Class: Glycan metabolism. Proteins placed by automatic annotation (unreviewed entries).

Other members. Genes: Micbo1qcDRAFT_210536 (A0A136IIQ5), Micbo1qcDRAFT_152287 (A0A136IQH6), Micbo1qcDRAFT_216220 (A0A136IQM8), Micbo1qcDRAFT_212904 (A0A136IX14), Micbo1qcDRAFT_227177 (A0A136IZB8), Micbo1qcDRAFT_188908 (A0A136J157), Micbo1qcDRAFT_194513 (A0A136J7Z7), Micbo1qcDRAFT_188415 (A0A136J8S6), Micbo1qcDRAFT_145344 (A0A136JBN6), Micbo1qcDRAFT_156825 (A0A136JD51), Micbo1qcDRAFT_186948 (A0A136JGR4)
